Organism: Erigeron canadensis
Source: MapMan bin assignment (PLAZA 5.0)

Genes assigned to this bin (1):
- ECA233G2235

MapMan bin: Photosynthesis > photorespiration > glycerate:glycolate transporter
Identifier: 1.3.8
Parent bin: Photosynthesis > photorespiration
